Inositol phosphate metabolism - Moritella yayanosii
KEGG pathway mya00562
Organism: Moritella yayanosii (Prokaryotes > Bacteria > other Gammaproteobacteria > Moritella)
Derived from the reference map by orthology, which does not show that the pathway is active here.
Class: Metabolism > Carbohydrate metabolism

## Reactions
1D-myo-Inositol 3-phosphate => myo-Inositol. 1D-myo-Inositol 3-phosphate + H2O <=> myo-Inositol + Orthophosphate (R01187, EC 3.1.3.25). Catalysed by myo-inositol-1(or 4)-monophosphatase: suhB (MORIYA_2279).
Inositol 1-phosphate => myo-Inositol. Inositol 1-phosphate + H2O <=> myo-Inositol + Orthophosphate (R01185, EC 3.1.3.25). Catalysed by myo-inositol-1(or 4)-monophosphatase: suhB.
Glycerone phosphate => D-Glyceraldehyde 3-phosphate. D-Glyceraldehyde 3-phosphate <=> Glycerone phosphate (R01015, EC 5.3.1.1). Catalysed by triosephosphate isomerase (TIM): tpiA (MORIYA_1418).
myo-Inositol 4-phosphate => myo-Inositol. myo-Inositol 4-phosphate + H2O <=> myo-Inositol + Orthophosphate (R01186, EC 3.1.3.25). Catalysed by myo-inositol-1(or 4)-monophosphatase: suhB.

## Compounds on the reference map, across all species
Acetyl-CoA; D-Glucose 6-phosphate; Glycerone phosphate; D-Glyceraldehyde 3-phosphate; myo-Inositol; D-Glucuronate; 3-Oxopropanoate; D-Tagaturonate; 1,2-Diacyl-sn-glycerol; 2,4,6/3,5-Pentahydroxycyclohexanone; Inositol 1-phosphate; 1-Phosphatidyl-D-myo-inositol; Phytic acid; 1D-myo-Inositol 1,4-bisphosphate; 1D-myo-Inositol 1,3,4-trisphosphate; D-myo-Inositol 1,4,5-trisphosphate; 1D-myo-Inositol 1,3,4,5-tetrakisphosphate; 1-Phosphatidyl-1D-myo-inositol 4-phosphate; 1D-myo-Inositol 1,3,4,5,6-pentakisphosphate; myo-Inositol 4-phosphate; D-Bornesitol; L-Bornesitol; 1D-myo-Inositol 3-phosphate; D-myo-Inositol 1,3-bisphosphate; D-myo-Inositol 3,4-bisphosphate; 3D-3,5/4-Trihydroxycyclohexane-1,2-dione; 1D-myo-Inositol 1,3,4,6-tetrakisphosphate; 1D-myo-Inositol 3,4,5,6-tetrakisphosphate; 1-Phosphatidyl-1D-myo-inositol 3-phosphate; D-myo-Inositol 1,2,4,5,6-pentakisphosphate; Inositol 1,2,3,5,6-pentakisphosphate; 1-Phosphatidyl-D-myo-inositol 4,5-bisphosphate; Phosphatidylinositol-3,4,5-trisphosphate; scyllo-Inositol; 2-Deoxy-5-keto-D-gluconic acid; 2-Deoxy-5-keto-D-gluconic acid 6-phosphate; 1-Phosphatidyl-1D-myo-inositol 3,4-bisphosphate; 1D-myo-Inositol 1,4,5,6-tetrakisphosphate; 1-Phosphatidyl-1D-myo-inositol 3,5-bisphosphate; 1-Phosphatidyl-1D-myo-inositol 5-phosphate; 5-Deoxy-D-glucuronate; CDP-1L-myo-inositol; Bis(1L-myo-inositol)-3,1'-phosphate 1-phosphate; 1D-chiro-Inositol; 1-Keto-D-chiro-inositol; 3-Dehydro-scyllo-inosose; 5-Dehydro-L-gluconate

## Related pathways
Glycolysis / Gluconeogenesis; Citrate cycle (TCA cycle); Pentose and glucuronate interconversions; Glycerophospholipid metabolism
